Cobalamin transport and metabolism - Neobacillus phoenicis
KEGG pathway npg04980
Organism: Neobacillus phoenicis (Prokaryotes > Bacteria > Bacilli > Neobacillus)
Derived from the reference map by orthology, which does not show that the pathway is active here.
Only part of this genome's gene assignments is listed here.
Class: Organismal Systems > Digestive system

## Interactions and regulation (reference wiring, genes placed by orthology)
- Key: -> activation, -| inhibition, => induced expression, =| repressed expression, --- binding, -+- dissociation, ..> indirect effect, -/- lost interaction, ... state change.
- Cobamide coenzyme -> scpA

## Genes
- scpA (AA0X95_11500): methylmalonyl-CoA mutase [K01847; EC 5.4.99.2]
